Pathway: beta-Alanine metabolism - Gloeomargaritales cyanobacterium VI4D9
KEGG pathway gcy00410
Organism: Gloeomargaritales cyanobacterium VI4D9 (Prokaryotes > Bacteria > Cyanobacteriota > unclassified Gloeomargaritales)
Projected from a reference pathway through KEGG orthologs, so not all of it need apply to this organism.
Class: Metabolism > Metabolism of other amino acids

Reactions:
* beta-Alanine => Pantothenate. ATP + (R)-Pantoate + beta-Alanine <=> AMP + Diphosphate + Pantothenate (R02473, EC 6.3.2.1). Catalysed by pantoate ligase / CMP/dCMP kinase: LQF76_05145.
* L-Aspartate => beta-Alanine. L-Aspartate <=> beta-Alanine + CO2 (R00489, EC 4.1.1.11). Catalysed by aspartate 1-decarboxylase: LQF76_12445.

Compounds on the reference map, across all species:
Acetyl-CoA; L-Aspartate; Malonyl-CoA; beta-Alanine; Propanoyl-CoA; Uracil; L-Histidine; 3-Oxopropanoate; Spermidine; 4-Aminobutanoate; Malonate; Carnosine; 5,6-Dihydrouracil; 4-Aminobutyraldehyde; Spermine; Propynoate; Pantothenate; Propenoyl-CoA; 1,3-Diaminopropane; 3-Hydroxypropanoate; N-Acetyl-beta-alanine; beta-Alanyl-N(pi)-methyl-L-histidine; beta-Alanyl-CoA; 3-Ureidopropionate; D-4'-Phosphopantothenate; Quinolinate; beta-Alanyl-L-arginine; beta-Alanyl-L-lysine; 3-Aminopropanal; 3-Hydroxypropionyl-CoA; beta-Nitropropanoate; 3-Aminopropiononitrile

Related pathways:
* Fatty acid biosynthesis; Pyrimidine metabolism; Alanine, aspartate and glutamate metabolism; Arginine and proline metabolism; Cyanoamino acid metabolism; Propanoate metabolism; Pantothenate and CoA biosynthesis
